Naphthalene degradation - Kutzneria sp. CA-103260
KEGG pathway kut00626
Organism: Kutzneria sp. CA-103260 (Prokaryotes > Bacteria > Actinomycetota > Kutzneria)
Genes are placed on KEGG's reference pathway by orthology. The organism may not use every step.
Class: Metabolism > Xenobiotics biodegradation and metabolism

Reactions
  1-Hydroxymethylnaphthalene => 1-Naphthaldehyde. 1-Hydroxymethylnaphthalene + NAD+ <=> 1-Naphthaldehyde + NADH + H+ (R06917, EC 1.1.1.1). Catalysed by alcohol dehydrogenase, propanol-preferring: JJ691_06560, JJ691_15430, adh_1 (JJ691_17910), JJ691_17990, JJ691_38510, adh_5 (JJ691_55820).
  (2-Naphthyl)methanol => 2-Naphthaldehyde. (2-Naphthyl)methanol + NAD+ <=> 2-Naphthaldehyde + NADH + H+ (R06927, EC 1.1.1.1). Catalysed by alcohol dehydrogenase, propanol-preferring: JJ691_06560, JJ691_15430, adh_1, JJ691_17990, JJ691_38510, adh_5.
